D-alanine biosynthesis in Glycomyces albidus

Class: Amino-acid biosynthesis. Proteins placed by automatic annotation (unreviewed entries).

Sub-pathway: D-alanine from L-alanine
Step 1 of 1: alanine racemase (EC 5.1.1.1). Genes: alr (GFD30_16250, A0A6L5GBS1)
  L-alanine = D-alanine [RHEA:20249]
